# Coenzyme metabolism > prenylquinone biosynthesis > accessory protein activities > accessory protein (COQ9)

Organism: Carpinus fangiana
Source: MapMan bin assignment (PLAZA 5.0)

Genes assigned to this bin (1):
- Cfa002966

Identifier: 7.8.5.3
Parent bin: Coenzyme metabolism > prenylquinone biosynthesis > accessory protein activities
